A KEGG organism pathway
Organism: Ezakiella coagulans (Prokaryotes > Bacteria > other Bacillota > Ezakiella)
Projected from a reference pathway through KEGG orthologs, so not all of it need apply to this organism.

## Reactions
- 3-Methyl-2-oxobutanoic acid => L-Valine. L-Valine + 2-Oxoglutarate <=> 3-Methyl-2-oxobutanoic acid + L-Glutamate (R01214, EC 2.6.1.42). Catalysed by branched-chain amino acid aminotransferase: M1R54_08260.
- (S)-3-Methyl-2-oxopentanoic acid => L-Isoleucine. L-Isoleucine + 2-Oxoglutarate <=> (S)-3-Methyl-2-oxopentanoic acid + L-Glutamate (R02199, EC 2.6.1.42). Catalysed by branched-chain amino acid aminotransferase: M1R54_08260.
- L-Leucine <=> 4-Methyl-2-oxopentanoate. L-Leucine + 2-Oxoglutarate <=> 4-Methyl-2-oxopentanoate + L-Glutamate (R01090, EC 2.6.1.42). Catalysed by branched-chain amino acid aminotransferase: M1R54_08260.

Name of this pathway: Valine, leucine and isoleucine biosynthesis - Ezakiella coagulans
KEGG pathway ecou00290
Class: Metabolism > Amino acid metabolism
